A KEGG organism pathway
Organism: Corynebacterium pyruviciproducens (Prokaryotes > Bacteria > Actinomycetota > Corynebacterium)
The steps and any description are KEGG's general ones. This genome's genes are matched to them by orthology.

## Reaction sequence 1
Step 1: 5-(2-Hydroxyethyl)-4-methylthiazole => 4-Methyl-5-(2-phosphooxyethyl)thiazole. ATP + 5-(2-Hydroxyethyl)-4-methylthiazole <=> ADP + 4-Methyl-5-(2-phosphooxyethyl)thiazole (R04448, EC 2.7.1.50). Catalysed by hydroxyethylthiazole kinase: thiM (CYJ47_11575).
Step 2: New starting compound: 4-Amino-5-hydroxymethyl-2-methylpyrimidine => 4-Amino-2-methyl-5-(phosphooxymethyl)pyrimidine. ATP + 4-Amino-5-hydroxymethyl-2-methylpyrimidine <=> ADP + 4-Amino-2-methyl-5-(phosphooxymethyl)pyrimidine (R03471, EC 2.7.1.49). Catalysed by hydroxymethylpyrimidine kinase / phosphomethylpyrimidine kinase / thiamine-phosphate diphosphorylase: CYJ47_11565.
Step 3: 4-Amino-2-methyl-5-(phosphooxymethyl)pyrimidine => 4-Amino-5-hydroxymethyl-2-methylpyrimidine diphosphate. ATP + 4-Amino-2-methyl-5-(phosphooxymethyl)pyrimidine <=> ADP + 4-Amino-5-hydroxymethyl-2-methylpyrimidine diphosphate (R04509, EC 2.7.4.7). Catalysed by hydroxymethylpyrimidine kinase / phosphomethylpyrimidine kinase / thiamine-phosphate diphosphorylase: CYJ47_11565.
Step 4: 4-Amino-5-hydroxymethyl-2-methylpyrimidine diphosphate + 4-Methyl-5-(2-phosphooxyethyl)thiazole => Thiamin monophosphate. 4-Amino-5-hydroxymethyl-2-methylpyrimidine diphosphate + 4-Methyl-5-(2-phosphooxyethyl)thiazole <=> Diphosphate + Thiamin monophosphate (R03223, EC 2.5.1.3). Catalysed by thiamine-phosphate pyrophosphorylase: thiE (CYJ47_11570); hydroxymethylpyrimidine kinase / phosphomethylpyrimidine kinase / thiamine-phosphate diphosphorylase: CYJ47_11565.

## Further reactions
* 4-Amino-5-hydroxymethyl-2-methylpyrimidine diphosphate + 2-(2-Carboxy-4-methylthiazol-5-yl)ethyl phosphate => Thiamin monophosphate. 4-Amino-5-hydroxymethyl-2-methylpyrimidine diphosphate + 2-(2-Carboxy-4-methylthiazol-5-yl)ethyl phosphate <=> Thiamin monophosphate + Diphosphate + CO2 (R10712, EC 2.5.1.3). Catalysed by thiamine-phosphate pyrophosphorylase: thiE; hydroxymethylpyrimidine kinase / phosphomethylpyrimidine kinase / thiamine-phosphate diphosphorylase: CYJ47_11565.
* Thiamin monophosphate => Thiamin diphosphate. ATP + Thiamin monophosphate <=> ADP + Thiamin diphosphate (R00617, EC 2.7.4.16). Catalysed by thiamine-monophosphate kinase: CYJ47_07050.
* Thiamin monophosphate => Thiamine. Thiamin monophosphate + H2O <=> Thiamine + Orthophosphate (R02135, EC 3.1.3.1, 3.1.3.100). Catalysed by alkaline phosphatase: phoA (CYJ47_12585); ribosome biogenesis GTPase / thiamine phosphate phosphatase: rsgA (CYJ47_09190).
* Thiamin diphosphate => Thiamin monophosphate. Thiamin diphosphate + H2O <=> Thiamin monophosphate + Orthophosphate (R00615, EC 3.6.1.-). Catalysed by ribosome biogenesis GTPase / thiamine phosphate phosphatase: rsgA.
* Thiamin diphosphate => Thiamin triphosphate. Thiamin diphosphate + ADP <=> Thiamin triphosphate + AMP (R11319, EC 2.7.4.3). Catalysed by adenylate kinase: CYJ47_10150.
* D-Glyceraldehyde 3-phosphate + Pyruvate => 1-Deoxy-D-xylulose 5-phosphate. Pyruvate + D-Glyceraldehyde 3-phosphate <=> 1-Deoxy-D-xylulose 5-phosphate + CO2 (R05636, EC 2.2.1.7). Catalysed by 1-deoxy-D-xylulose-5-phosphate synthase: dxs (CYJ47_05270).
* [Enzyme]-cysteine + L-Cysteine => [Enzyme]-S-sulfanylcysteine. [Enzyme]-cysteine + L-Cysteine <=> [Enzyme]-S-sulfanylcysteine + L-Alanine (R07460, EC 2.8.1.7). Catalysed by cysteine desulfurase: CYJ47_07450.

Name of this pathway: Thiamine metabolism - Corynebacterium pyruviciproducens
KEGG pathway cpyr00730
Class: Metabolism > Metabolism of cofactors and vitamins

## Modules complete in this genome
* Thiamine salvage pathway, HMP/HET => TMP (M00899)
